Protein biosynthesis > ribosome biogenesis > large ribosomal subunit (LSU) > LSU processome > 60S ribosomal subunit cytoplasmic maturation > maturation factor (GDP1)
Triticum turgidum, MapMan bin assignment (PLAZA 5.0)

Identifier: 17.1.2.2.3.7
Parent bin: Protein biosynthesis > ribosome biogenesis > large ribosomal subunit (LSU) > LSU processome > 60S ribosomal subunit cytoplasmic maturation

Genes assigned to this bin (2):
- TRITD5Av1G238330
- TRITD4Bv1G181790
